A KEGG organism pathway
Organism: Acinetobacter junii (Prokaryotes > Bacteria > other Gammaproteobacteria > Acinetobacter)
The steps and any description are KEGG's general ones. This genome's genes are matched to them by orthology.
Only part of this genome's gene assignments is listed here.

Reactions
3-Hydroxyanthranilate => Cinnavalininate. 2 3-Hydroxyanthranilate + 4 Oxygen <=> Cinnavalininate + 2 Superoxide + 2 Hydrogen peroxide + 2 H+ (R02670, EC 1.11.1.6). Catalysed by catalase: BVL33_15345.
(Indol-3-yl)acetamide => Indole-3-acetate. (Indol-3-yl)acetamide + H2O <=> Indole-3-acetate + Ammonia (R03096, EC 3.5.1.4). Catalysed by amidase: BVL33_09095.
2-Oxoadipate => Glutaryl-CoA. 2-Oxoadipate + CoA + NAD+ <=> Glutaryl-CoA + CO2 + NADH + H+ (R01933, EC 1.2.1.-). Catalysed by dihydrolipoyl dehydrogenase: BVL33_13570; 2-oxoglutarate dehydrogenase E2 component (dihydrolipoamide succinyltransferase): BVL33_13575.
Crotonoyl-CoA => (S)-3-Hydroxybutanoyl-CoA. (S)-3-Hydroxybutanoyl-CoA <=> Crotonoyl-CoA + H2O (R03026, EC 4.2.1.17). Catalysed by 3-hydroxyacyl-CoA dehydrogenase / enoyl-CoA hydratase / 3-hydroxybutyryl-CoA epimerase: BVL33_14410; 3-hydroxyacyl-CoA dehydrogenase / enoyl-CoA hydratase / 3-hydroxybutyryl-CoA epimerase / enoyl-CoA isomerase: BVL33_15885.
(S)-3-Hydroxybutanoyl-CoA => Acetoacetyl-CoA. (S)-3-Hydroxybutanoyl-CoA + NAD+ <=> Acetoacetyl-CoA + NADH + H+ (R01975, EC 1.1.1.35). Catalysed by 3-hydroxyacyl-CoA dehydrogenase / enoyl-CoA hydratase / 3-hydroxybutyryl-CoA epimerase: BVL33_14410; 3-hydroxyacyl-CoA dehydrogenase / enoyl-CoA hydratase / 3-hydroxybutyryl-CoA epimerase / enoyl-CoA isomerase: BVL33_15885.
Acetoacetyl-CoA => Acetyl-CoA. 2 Acetyl-CoA <=> CoA + Acetoacetyl-CoA (R00238, EC 2.3.1.9). Catalysed by acetyl-CoA C-acetyltransferase: BVL33_09790, BVL33_11705, BVL33_14345, BVL33_14405.

The pathway described above: Tryptophan metabolism - Acinetobacter junii
KEGG pathway ajn00380
Class: Metabolism > Amino acid metabolism
